Pentose and glucuronate interconversions - Physeter macrocephalus (sperm whale)
KEGG pathway pcad00040
Organism: Physeter macrocephalus (sperm whale) (Eukaryotes > Animals > Mammals > Artiodactyla)
Derived from the reference map by orthology, which does not show that the pathway is active here.
Class: Metabolism > Carbohydrate metabolism

## Glucuronate pathway (uronate pathway) (module M00014, complete in this genome)
1) UDP-glucose <=> UDP-glucuronate. UDP-glucose + H2O + 2 NAD+ <=> UDP-glucuronate + 2 NADH + 2 H+ (R00286, EC 1.1.1.22). Catalysed by UDPglucose 6-dehydrogenase: UGDH (102977004).
2) UDP-glucuronate <=> beta-D-Glucuronoside. UDP-glucuronate + ROH <=> UDP + beta-D-Glucuronoside (R01383, EC 2.4.1.17). Catalysed by glucuronosyltransferase: 102983168, 102988955, UGT1A1 (102989242).
3) beta-D-Glucuronoside => D-Glucuronate. H2O + beta-D-Glucuronoside <=> D-Glucuronate + Alcohol (R01478, EC 3.2.1.31). Catalysed by beta-glucuronidase: GUSB (102978346); klotho: KL (102990809).
4) D-Glucuronate <=> L-Gulonate. L-Gulonate + NADP+ <=> D-Glucuronate + NADPH + H+ (R01481, EC 1.1.1.2). Catalysed by alcohol dehydrogenase (NADP+): 102977687, AKR1A1 (102977999).
5) L-Gulonate <=> 3-Dehydro-L-gulonate. L-Gulonate + NAD+ <=> 3-Dehydro-L-gulonate + NADH + H+ (R02640, EC 1.1.1.45). Catalysed by L-gulonate 3-dehydrogenase: CRYL1 (102986755).
6) 3-Dehydro-L-gulonate <=> L-Xylulose. Reaction R01905. No gene is listed for this step.
7) L-Xylulose <=> Xylitol. Xylitol + NADP+ <=> L-Xylulose + NADPH + H+ (R01904, EC 1.1.1.10). Catalysed by L-xylulose reductase: 102978929.
8) Xylitol <=> D-Xylulose. Xylitol + NAD+ <=> D-Xylulose + NADH + H+ (R01896, EC 1.1.1.14). Catalysed by L-iditol 2-dehydrogenase: SORD (102981348).
9) D-Xylulose <=> D-Xylulose 5-phosphate. ATP + D-Xylulose <=> ADP + D-Xylulose 5-phosphate (R01639, EC 2.7.1.17). Catalysed by xylulokinase: XYLB (102991217).

## Further reactions
- D-Glucose 1-phosphate => UDP-glucose. UTP + D-Glucose 1-phosphate <=> Diphosphate + UDP-glucose (R00289, EC 2.7.7.9). Catalysed by UTP--glucose-1-phosphate uridylyltransferase: UGP2 (102994064).
- Xylitol <=> D-Xylose. Xylitol + NADP+ <=> D-Xylose + NADPH + H+ (R01431, EC 1.1.1.21). Catalysed by aldehyde reductase: AKR1B1 (102985317).
- D-Ribulose 5-phosphate <=> D-Xylulose 5-phosphate (R01529, EC 5.1.3.1). Catalysed by ribulose-phosphate 3-epimerase: 102986053, RPE (102993344).
- D-Ribulose <=> D-Ribulose 5-phosphate. ATP + D-Ribulose <=> ADP + D-Ribulose 5-phosphate (R01526, EC 2.7.1.47). Catalysed by D-ribulokinase: FGGY (102996824).
- L-Arabitol <=> L-Arabinose. L-Arabitol + NAD+ <=> L-Arabinose + NADH + H+ (R01758, EC 1.1.1.21). Catalysed by aldehyde reductase: AKR1B1.
- L-Arabitol <=> L-Arabinose. L-Arabitol + NADP+ <=> L-Arabinose + NADPH + H+ (R01759, EC 1.1.1.21). Catalysed by aldehyde reductase: AKR1B1.
- D-Ribitol 5-phosphate <=> CDP-ribitol. CTP + D-Ribitol 5-phosphate <=> Diphosphate + CDP-ribitol (R02921, EC 2.7.7.40). Catalysed by D-ribitol-5-phosphate cytidylyltransferase: CRPPA (102973887).

## Modules complete in this genome
- Ascorbate biosynthesis, animals, glucose-1P => ascorbate (M00129)
- Glucuronate pathway (uronate pathway) (M00014)
